Ralstonia solanacearum T42

Carbohydrate-active enzymes of this genome, by CAZy family (locus or protein name [GenBank protein]).
Taxonomy ID: 305
Lineage: cellular organisms; Bacteria; Pseudomonadati; Pseudomonadota; Betaproteobacteria; Burkholderiales; Burkholderiaceae; Ralstonia; species complex; Ralstonia solanacearum
Glycoside Hydrolases (GH) in 45 proteins; GlycosylTransferases (GT) in 34 proteins; Polysaccharide Lyases (PL) in 2 proteins; Carbohydrate Esterases (CE) in 6 proteins; Carbohydrate-Binding Modules (CBM) in 11 proteins

GH3
  CJO83_13110 [AXW11312.1]
  CJO83_11705 [AXW11058.1]
GH5
  endoglucanase, partial (fragment) [ART33550.1]
  CJO83_17800 [AXW12367.1]
GH13
  CJO83_18175 (TreY) [AXW12430.1]
  CJO83_18205 (TreS) [AXW12435.1]
GH15
  CJO83_09605 [AXW10698.1]
GH18+CBM5
  CJO83_18390 [AXW12465.1]
GH23
  CJO83_03195 [AXW12077.1]
  CJO83_16785 [AXW12269.1]
  CJO83_08155 [AXW10443.1]
  CJO83_05985 [AXW10053.1]
  CJO83_13415 [AXW11365.1]
  CJO83_12175 [AXW11144.1]
GH23+CBM50
  CJO83_07915 [AXW10399.1]
GH24
  CJO83_12580 [AXW11215.1]
  CJO83_01255 [AXW09215.1]
GH28
  CJO83_08970 [AXW10586.1]
  CJO83_20450 [AXW13563.1]
  CJO83_20210 [AXW12781.1]
GH31
  CJO83_11615 [AXW11044.1]
GH32
  CJO83_22560 [AXW13193.1]
GH37
  CJO83_18400 [AXW12467.1]
GH77
  CJO83_18180 (MalQ) [AXW12431.1]
GH102
  CJO83_02860 [AXW09494.1]
GH103
  CJO83_22345 [AXW13153.1]
  CJO83_12395 (MltB) [AXW11183.1]
GH135
  CJO83_17355 [AXW12294.1]
GH166+CE21
  CJO83_06060 [AXW10064.1]
  CJO83_01495 [AXW12052.1]
GH186
  CJO83_01895 [AXW09325.1]
  CJO83_02695 (MdoG) [AXW09464.1]
  CJO83_18315 [AXW12454.1]
GH191
  CJO83_06215 [AXW10095.1]
GHnc
  CJO83_20250 [AXW12788.1]
  CJO83_02750 [AXW09474.1]
  CJO83_05765 [AXW10014.1]
  CJO83_22485 [AXW13180.1]
  CJO83_09095 [AXW10607.1]
GHnc+GH13
  CJO83_18210 [AXW12436.1]
GT1
  CJO83_03890 [AXW09672.1]
GT2
  CJO83_10350 [AXW10827.1]
  CJO83_13535 [AXW11385.1]
  CJO83_14840 [AXW11619.1]
  CJO83_02690 [AXW09463.1]
  CJO83_06420 [AXW10133.1]
  CJO83_18455 (PgaC) [AXW12477.1]
  CJO83_18975 [AXW12566.1]
  CJO83_06415 [AXW10132.1]
  CJO83_06425 [AXW10134.1]
  CJO83_13530 [AXW11384.1]
  CJO83_18865 [AXW13537.1]
GT4
  CJO83_06085 [AXW10069.1]
  CJO83_07035 [AXW10237.1]
  CJO83_21140 [AXW12943.1]
  CJO83_21160 [AXW12947.1]
GT5
  CJO83_18215 [AXW12437.1]
GT9
  CJO83_14085 (WaaF) [AXW11484.1]
  CJO83_13510 (WaaC) [AXW11380.1]
GT19
  CJO83_09815 [AXW10732.1]
GT20
  CJO83_19690 (OtsA) [AXW12689.1]
  CJO83_21620 (OtsA) [AXW13029.1]
GT28
  CJO83_03045 (MurG) [AXW09524.1]
GT30
  CJO83_13505 [AXW11379.1]
GT32
  CJO83_18980 [AXW12567.1]
GT51
  CJO83_02345 [AXW09400.1]
  CJO83_03520 (MtgA) [AXW09606.1]
GT83
  CJO83_10335 [AXW10824.1]
  CJO83_22115 [AXW13589.1]
GT104
  CJO83_11695 [AXW11057.1]
GT119
  CJO83_03040 (FtsW) [AXW09523.1]
  CJO83_16915 [AXW11969.1]
GT121
  CJO83_06410 [AXW10131.1]
GT130
  CJO83_10460 [AXW10847.1]
PL3
  CJO83_03525 [AXW09607.1]
PLnc
  CJO83_21145 [AXW12944.1]
CE4
  CJO83_06835 [AXW10205.1]
CE4+GH153
  CJO83_18450 (PgaB) [AXW12476.1]
CE8
  CJO83_17715 [AXW12352.1]
CE11
  CJO83_03080 [AXW09531.1]
CBM32
  CJO83_18410 [AXW12469.1]
CBM48+GH13
  CJO83_18190 (GlgX) [AXW12433.1]
  CJO83_18200 [AXW12434.1]
  CJO83_18185 (TreZ) [AXW12432.1]
CBM50
  CJO83_10940 [AXW10932.1]
  CJO83_06700 [AXW10181.1]
  CJO83_11660 [AXW11053.1]
  CJO83_16885 [AXW11963.1]
CBM63
  CJO83_12870 [AXW11267.1]